Organism: Acetobacter syzygii. Proteins placed by automatic annotation (unreviewed entries).

Member: 3-deoxy-8-phosphooctulonate synthase (EC 2.5.1.55). Genes: kdsA (B9K05_10590, A0A270BDW6)
  D-arabinose 5-phosphate + phosphoenolpyruvate + H2O = 3-deoxy-alpha-D-manno-2-octulosonate-8-phosphate + phosphate [RHEA:14053]

Pathway: lipopolysaccharide biosynthesis (bacterial outer membrane biogenesis) in Acetobacter syzygii.
